Metabolic network rhea_CLOBH of Clostridium botulinum (strain Hall / ATCC 3502 / NCTC 13319 / Type A): one group of reactions.

- tyrosine--tRNA ligase: tRNA(Tyr) + ATP + L-tyrosine <=> diphosphate + AMP + L-Tyrosyl-tRNA(Tyr) [generic compartment 1]. Genes: CBO3323
- asparagine--tRNA ligase: tRNA(Asn) + L-asparagine + ATP <=> diphosphate + AMP + L-Asparaginyl-tRNA(Asn) [generic compartment 1]. Genes: CBO0597
- leucine--tRNA ligase: tRNA(Leu) + L-leucine + ATP <=> diphosphate + AMP + L-Leucyl-tRNA(Leu) [generic compartment 1]. Genes: CBO0186
- serine--tRNA ligase: tRNA(Ser) + ATP + L-serine <=> L-seryl-tRNA(Ser) + diphosphate + AMP [generic compartment 1]. Genes: CBO0016
- alanine--tRNA ligase: tRNA(Ala) + L-alanine + ATP <=> diphosphate + AMP + L-Alanyl-tRNA(Ala) [generic compartment 1]. Genes: CBO2564
- proline--tRNA ligase: tRNA(Pro) + L-proline + ATP <=> diphosphate + AMP + L-Prolyl-tRNA(Pro) [generic compartment 1]. Genes: CBO3344
- histidine--tRNA ligase: tRNA(His) + L-histidine + ATP <=> diphosphate + AMP + L-Histidyl-tRNA(His) [generic compartment 1]. Genes: CBO3055
- cysteine--tRNA ligase: tRNA(Cys) + ATP + L-cysteine <=> diphosphate + AMP + L-Cysteinyl-tRNA(Cys) [generic compartment 1]. Genes: CBO3501
- phenylalanine--tRNA ligase: tRNA(Phe) + ATP + L-phenylalanine <=> diphosphate + AMP + L-Phenylalanyl-tRNA(Phe) [generic compartment 1]. Genes: CBO3131
- aspartate--tRNA ligase: tRNA(Asp) + L-aspartate + ATP <=> diphosphate + AMP + L-Aspartyl-tRNA(Asp) [generic compartment 1]. Genes: CBO3054
- arginine--tRNA ligase: tRNA(Arg) + ATP + L-arginine <=> diphosphate + AMP + L-Arginyl-tRNA(Arg) [generic compartment 1]. Genes: CBO1072
- lysine--tRNA ligase: L-lysyl-tRNA(Lys) + diphosphate + AMP <=> tRNA(Lys) + L-lysine + ATP [generic compartment 1]. Genes: CBO3518
- glutamate--tRNA ligase: tRNA(Glu) + ATP + L-glutamate <=> diphosphate + AMP + L-Glutamyl-tRNA(Glu) [generic compartment 1]. Genes: CBO1094
- threonine--tRNA ligase: tRNA(Thr) + ATP + L-threonine <=> diphosphate + AMP + L-Threonyl-tRNA(Thr) [generic compartment 1]. Genes: CBO3138
- serine--tRNA ligase: tRNA(Sec) + ATP + L-serine <=> L-seryl-tRNA(Sec) + diphosphate + AMP [generic compartment 1]. Genes: CBO0016

Group: Ligases: forming carbon-oxygen bonds (EC 6.1)
